Glutamine biosynthesis in Pseudolysobacter antarcticus AQ6-296

Genome GCF_004168365.1 (Gammaproteobacteria); 6 of 6 orthologous groups present.

- GdhA, Glutamate dehydrogenase (COG0334; EC 1.4.1.2;EC 1.4.1.4): ELE36_RS08960 (WP_129832742.1, 367 aa)
- GlnA, Glutamine synthetase (COG0174; EC 6.3.1.2): ELE36_RS01110 (WP_129831346.1, 469 aa), ELE36_RS01130 (WP_129831350.1, 469 aa)
- GltB1, Glutamate synthase domain 1 (COG0067; EC 1.4.1.13): ELE36_RS00700 (WP_129831271.1, 1488 aa)
- GltB2, Glutamate synthase domain 2 (COG0069; EC 1.4.1.13): ELE36_RS00700 (WP_129831271.1, 1488 aa), ELE36_RS00955 (WP_129831318.1, 546 aa)
- GltB3, Glutamate synthase domain 3 (COG0070; EC 1.4.1.13): ELE36_RS00700 (WP_129831271.1, 1488 aa)
- GltD, NADPH-dependent glutamate synthase small chain (COG0493; EC 1.4.1.13): ELE36_RS00705 (WP_129831273.1, 479 aa), ELE36_RS04660 (WP_129831980.1, 459 aa), ELE36_RS05315 (WP_129832093.1, 674 aa), ELE36_RS18230 (WP_129835830.1, 611 aa)
